# Lipid metabolism > fatty acid biosynthesis > acetyl-CoA generation > plastidial pyruvate dehydrogenase complex > E1 pyruvate dehydrogenase subcomplex > subunit beta

Organism: Sequoiadendron giganteum
Source: MapMan bin assignment (PLAZA 5.0)

Genes assigned to this bin (3):
- SEGI_40402
- SEGI_07536
- SEGI_00381

Identifier: 5.1.2.2.1.2
Parent bin: Lipid metabolism > fatty acid biosynthesis > acetyl-CoA generation > plastidial pyruvate dehydrogenase complex > E1 pyruvate dehydrogenase subcomplex
